Starch and sucrose metabolism - Rodentibacter haemolyticus
KEGG pathway rhae00500
Organism: Rodentibacter haemolyticus (Prokaryotes > Bacteria > other Gammaproteobacteria > Rodentibacter)
Projected from a reference pathway through KEGG orthologs, so not all of it need apply to this organism.
Only part of this genome's gene assignments is listed here.
Class: Metabolism > Carbohydrate metabolism

## Glycogen biosynthesis, glucose-1P => glycogen/starch (module M00854, complete in this genome)
(1) D-Glucose 1-phosphate => UDP-glucose. UTP + D-Glucose 1-phosphate <=> Diphosphate + UDP-glucose (R00289, EC 2.7.7.9). Catalysed by UTP--glucose-1-phosphate uridylyltransferase: galU (IHV77_07695).
(2) UDP-glucose => Amylose. Reaction R00292.
(3) From the substrate of step 1: D-Glucose 1-phosphate => ADP-glucose. ATP + D-Glucose 1-phosphate <=> Diphosphate + ADP-glucose (R00948, EC 2.7.7.27). Catalysed by glucose-1-phosphate adenylyltransferase: glgC (IHV77_03910).
(4) ADP-glucose => Amylose. ADP-glucose + Amylose <=> ADP + Amylose (R02421, EC 2.4.1.21). Catalysed by starch synthase: glgA (IHV77_03905).
(5) Amylose <=> Starch (R02110, EC 2.4.1.18). Catalysed by 1,4-alpha-glucan branching enzyme: glgB (IHV77_03920).

## Further reactions
* Starch => D-Glucose 1-phosphate. Starch + Orthophosphate <=> Amylose + D-Glucose 1-phosphate (R02111, EC 2.4.1.1). Catalysed by glycogen phosphorylase: IHV77_03900, glgP (IHV77_07515); 4-alpha-glucanotransferase: malQ (IHV77_07510); glycogen debranching enzyme: glgX (IHV77_03915).
* D-Glucose 6-phosphate <=> D-Fructose 6-phosphate (R00771, EC 5.3.1.9). Catalysed by glucose-6-phosphate isomerase: pgi (IHV77_00960).
* alpha,alpha-Trehalose => alpha,alpha'-Trehalose 6-phosphate. alpha,alpha-Trehalose + Protein N(pi)-phospho-L-histidine <=> alpha,alpha'-Trehalose 6-phosphate + Protein histidine (R02780, EC 2.7.1.201). Catalysed by sugar PTS system EIIA component: crr (IHV77_03035).
* Maltose => Maltose 6'-phosphate. Protein N(pi)-phospho-L-histidine + Maltose <=> Protein histidine + Maltose 6'-phosphate (R04111, EC 2.7.1.208). Catalysed by sugar PTS system EIIA component: crr; maltose PTS system EIICB or EIICBA component: IHV77_07525.
* Maltose 6'-phosphate => Maltose. Maltose 6'-phosphate + H2O <=> Maltose + Orthophosphate (R10486, EC 3.1.3.90). Catalysed by maltose 6'-phosphate phosphatase: IHV77_07520.
* Maltose => D-Glucose + Amylose. Amylose + n D-Glucose <=> n Maltose (R05196, EC 2.4.1.25). Catalysed by 4-alpha-glucanotransferase: malQ.
* Sucrose => D-Glucose + D-Fructose. Sucrose + H2O <=> D-Fructose + D-Glucose (R00801, EC 3.2.1.26). Catalysed by beta-fructofuranosidase: IHV77_10990.
* D-Fructose => D-Fructose 6-phosphate. ATP + D-Fructose <=> ADP + D-Fructose 6-phosphate (R00760, EC 2.7.1.4). Catalysed by fructokinase: IHV77_11000.
* Sucrose => Sucrose 6-phosphate. Sucrose + Protein N(pi)-phospho-L-histidine <=> Sucrose 6-phosphate + Protein histidine (R00811, EC 2.7.1.211). Catalysed by sucrose PTS system EIIBCA or EIIBC component: IHV77_03590.
* Sucrose 6-phosphate => D-Fructose + D-Glucose 6-phosphate. Sucrose 6-phosphate + H2O <=> D-Fructose + D-Glucose 6-phosphate (R03921, EC 3.2.1.26). Catalysed by beta-fructofuranosidase: IHV77_10990.

## Modules complete in this genome
* Glycogen biosynthesis, glucose-1P => glycogen/starch (M00854)
